L-homocysteine biosynthesis in Halpernia humi

Class: Amino-acid biosynthesis. Proteins placed by automatic annotation (unreviewed entries).

Sub-pathway: L-homocysteine from S-adenosyl-L-homocysteine
Step 1 of 1: adenosylhomocysteinase (EC 3.13.2.1). Genes: ahcY (SAMN05421847_0129, A0A1H5SF82)
  S-adenosyl-L-homocysteine + H2O = L-homocysteine + adenosine [RHEA:21708]
